GDP-L-fucose biosynthesis I (from GDP-D-mannose)

Organism: Citrullus lanatus subsp. vulgaris cv. Charleston Gray
Source: WatermelonCyc enzyme list, placed on PMN pathways by enzyme name (computationally predicted pathway/genome database)

Steps:
1. GDP-α-D-mannose => GDP-4-dehydro-α-D-rhamnose + H2O (EC 4.2.1.47; GDPMANDEHYDRA-RXN)
   enzyme: GDP-mannose 4,6-dehydratase, encoded by CLCG07G008430
2. GDP-4-dehydro-α-D-rhamnose => GDP-4-dehydro-6-deoxy-β-L-galactose (EC 5; FCLEPIM-RXN)
   enzyme: GDP-L-fucose synthase, encoded by CLCG02G014280
3. GDP-4-dehydro-6-deoxy-β-L-galactose + NADPH + H+ => GDP-β-L-fucose + NADP+ (EC 1; FCLREDUCT-RXN)
   enzyme: GDP-L-fucose synthase, encoded by CLCG02G014280

Genes (2): CLCG07G008430, CLCG02G014280

Identifier: PWY-66
Synonyms: GDP-L-fucose biosynthesis I (de novo synthesis)
Pathway class: GDP-sugar Biosynthesis
Linked pathways: GDP-α-D-mannose -> GDP-mannose biosynthesis; GDP-α-D-mannose -> GDP-mannose biosynthesis
Evidence in the reference record: experimental

Summary (from the reference record of this pathway):
General Information: L-Fucose is an important monosaccharide found in a diverse array of organisms. It is a carbohydrate component of bacterial lipopolysaccharides, mammalian and plant glycoproteins (such as the human antigenic glycoproteins or glycolipids of erythrocyte membranes) and various plant cell wall polysaccharides. It is found in xyloglucans and rhamnogalacturonans I and II. Fucosylation is performed by fucosyltransferases which require the activated form GDP-L-fucose (GDP-Fuc) as the donor substrate. The formation of UDP-Fuc occurs via two routes: a) a de novo synthesis route from GDP-D-mannose (this pathway), and b) a salvage pathway leading to the formation of UDP-Fuc from free L-fucose (GDP-L-fucose biosynthesis II (from L-fucose)). Key Notes on the Enzymes: The de novo synthesis of GDP-Fuc from GDP-D-mannose (GDP-Man) comprises three catalytic steps, a 4,6-dehydration, a 3,5-epimerization, and a 4-reduction. The first reaction step is catalyzed by GDP-D-mannose-4,6-dehydratase which involved the formation of the intermediate GDP-4-keto-6-deoxy-D-mannose. In Arabidopsis, the MUR1 encodes a protein which was shown to possess this catalytic activity. In Arabidopsis, E.coli and humans, the second and third reactions steps have been shown to be catalyzed by a single bifunctional polypeptide: GDP-4-keto-6-deoxymannose-3,5-epimerase-4-reductase [PMID 12881408, 9525924, 8910301]. The coexpression of Arabidopsis thaliana MUR1 and GER1 (encoding for GDP-4-keto-6-deoxymannose-3,5-epimerase-4-reductase) genes in yeast cells led to the production of GDP-Fuc from GDP-Man [PMID 12881408].
